Organism: Candidatus Rickettsiella isopodorum. Proteins placed by automatic annotation (unreviewed entries).

Member: acyl phosphate:glycerol-3-phosphate acyltransferase (EC 2.3.1.275). Genes: plsY (A1D18_04010, A0A1J8NGJ4)
  an acyl phosphate + sn-glycerol 3-phosphate = a 1-acyl-sn-glycero-3-phosphate + phosphate [RHEA:34075]
Member: phosphate acyltransferase (EC 2.3.1.274). Genes: plsX (A1D18_02615, A0A1J8NLT4)
  a fatty acyl-[ACP] + phosphate = an acyl phosphate + holo-[ACP] [RHEA:42292]

Pathway: phospholipid metabolism (lipid metabolism) in Candidatus Rickettsiella isopodorum.
